AMP biosynthesis via salvage pathway in Legionella steelei

Class: Purine metabolism. Proteins placed by automatic annotation (unreviewed entries).

Sub-pathway: AMP from ADP
Step 1 of 1: adenylate kinase (EC 2.7.4.3). Genes: adk (Lste_1234, A0A0W0ZFD9)
  AMP + ATP = 2 ADP [RHEA:12973]
